One subsystem of EMBL GEMs Oleiphilus messinensis ME102, a genome-scale metabolic model of Oleiphilus messinensis ME102: 154 reactions and 25 genes.
The model file names no subsystems; reactions are grouped by the subsystem or pathway that their identifiers have in BiGG, VMH, KEGG or MetaCyc, so a group may be only a fragment of its pathway.

reaction | equation | compartment | EC | gene rule | PMID
Acyl-(acyl carrier protein):phosphate acyltransferase (C12:0) | Dodecanoyl-ACP (n-C12:0ACP) + H+ + Phosphate -> Acyl carrier protein + Dodecanoly-phosphate (n-C12:0) | cytosol | - | WP_087461295.1 and WP_087461298.1 | -
Acyl-phosphate:glycerol-3-phosphate acyltransferase (C12:0) | Dodecanoly-phosphate (n-C12:0) + Glycerol 3-phosphate -> 1-dodecanoyl-sn-glycerol 3-phosphate + H+ + Phosphate | cytosol | - | WP_087463364.1 | -
1-tetradecanoyl-sn-glycerol 3-phosphate O-acyltransferase (n-C12:0) | 1-dodecanoyl-sn-glycerol 3-phosphate + Dodecanoyl-ACP (n-C12:0ACP) -> Acyl carrier protein + 1,2-didodecanoyl-sn-glycerol 3-phosphate | cytosol | 2.3.1.51 | WP_087461612.1 or WP_087463411.1 or WP_087464088.1 | -
CDP-diacylglycerol synthetase (n-C12:0) | CTP + H+ + 1,2-didodecanoyl-sn-glycerol 3-phosphate -> CDP-1,2-didodecanoylglycerol + Diphosphate | cytosol | 2.7.7.41 | WP_087461082.1 | -
Phosphatidylglycerol synthase (n-C12:0) | CDP-1,2-didodecanoylglycerol + Glycerol 3-phosphate -> CMP + H+ + Phosphatidylglycerophosphate (didodecanoyl, n-C12:0) | cytosol | 2.7.8.5 | WP_087461239.1 or WP_087462511.1 | -
Phosphatidylserine syntase (n-C12:0) | CDP-1,2-didodecanoylglycerol + L-Serine -> CMP + H+ + Phosphatidylserine (didodecanoyl, n-C12:0) | cytosol | 2.7.8.8 | WP_087464322.1 | -
Phosphatidylserine decarboxylase (n-C12:0) | H+ + Phosphatidylserine (didodecanoyl, n-C12:0) -> CO2 + Phosphatidylethanolamine (didodecanoyl, n-C12:0) | cytosol | 4.1.1.65 | WP_087460942.1 | -
Acylphosphatase (C12:0) | Dodecanoly-phosphate (n-C12:0) + H2O -> Dodecanoate (n-C12:0) + 2 H+ + Phosphate | cytosol | - | WP_087462056.1 | -
2-acyl-glycerophospho-ethanolamine acyltransferase (n-C12:0) | 2-Acyl-sn-glycero-3-phosphoethanolamine (n-C12:0) + ATP + Dodecanoate (n-C12:0) -> AMP + Phosphatidylethanolamine (didodecanoyl, n-C12:0) + Diphosphate | cytosol | - | WP_087459617.1 | -
2-acyl-glycerophospho-glycerol acyltransferase (n-C12:0) | 2-Acyl-sn-glycero-3-phosphoglycerol (n-C12:0) + ATP + Dodecanoate (n-C12:0) -> AMP + Phosphatidylglycerol (didodecanoyl, n-C12:0) + Diphosphate | cytosol | - | WP_087459617.1 | -
Acyl-(acyl carrier protein):phosphate acyltransferase (C14:0) | H+ + Myristoyl-ACP (n-C14:0ACP) + Phosphate -> Acyl carrier protein + Tetradecanoyl-phosphate (n-C14:0) | cytosol | - | WP_087461295.1 and WP_087461298.1 | -
Acyl-phosphate:glycerol-3-phosphate acyltransferase (C14:0) | Glycerol 3-phosphate + Tetradecanoyl-phosphate (n-C14:0) -> 1-tetradecanoyl-sn-glycerol 3-phosphate + H+ + Phosphate | cytosol | - | WP_087463364.1 | -
1-tetradecanoyl-sn-glycerol 3-phosphate O-acyltransferase (n-C14:0) | 1-tetradecanoyl-sn-glycerol 3-phosphate + Myristoyl-ACP (n-C14:0ACP) -> Acyl carrier protein + 1,2-ditetradecanoyl-sn-glycerol 3-phosphate | cytosol | 2.3.1.51 | WP_087461612.1 or WP_087463411.1 | -
CDP-diacylglycerol synthetase (n-C14:0) | CTP + H+ + 1,2-ditetradecanoyl-sn-glycerol 3-phosphate -> CDP-1,2-ditetradecanoylglycerol + Diphosphate | cytosol | 2.7.7.41 | - | -
Phosphatidylglycerol synthase (n-C14:0) | CDP-1,2-ditetradecanoylglycerol + Glycerol 3-phosphate -> CMP + H+ + Phosphatidylglycerophosphate (ditetradecanoyl, n-C14:0) | cytosol | - | WP_087462511.1 | -
Phosphatidylserine syntase (n-C14:0) | CDP-1,2-ditetradecanoylglycerol + L-Serine -> CMP + H+ + Phosphatidylserine (ditetradecanoyl, n-C14:0) | cytosol | - | - | -
Phosphatidylserine decarboxylase (n-C14:0) | H+ + Phosphatidylserine (ditetradecanoyl, n-C14:0) -> CO2 + Phosphatidylethanolamine (ditetradecanoyl, n-C14:0) | cytosol | - | - | -
Acylphosphatase (C14:0) | H2O + Tetradecanoyl-phosphate (n-C14:0) -> 2 H+ + Phosphate + Tetradecanoate (n-C14:0) | cytosol | - | WP_087462056.1 | -
2-acyl-glycerophospho-ethanolamine acyltransferase (n-C14:0) | 2-Acyl-sn-glycero-3-phosphoethanolamine (n-C14:0) + ATP + Tetradecanoate (n-C14:0) -> AMP + Phosphatidylethanolamine (ditetradecanoyl, n-C14:0) + Diphosphate | cytosol | - | WP_087459617.1 | -
2-acyl-glycerophospho-glycerol acyltransferase (n-C14:0) | 2-Acyl-sn-glycero-3-phosphoglycerol (n-C14:0) + ATP + Tetradecanoate (n-C14:0) -> AMP + Phosphatidylglycerol (ditetradecanoyl, n-C14:0) + Diphosphate | cytosol | - | WP_087459617.1 | -
Acyl-(acyl carrier protein):phosphate acyltransferase (C14:1) | H+ + Phosphate + Cis-tetradec-7-enoyl-[acyl-carrier protein] (n-C14:1) -> Acyl carrier protein + Tetradecanoyl-phosphate (n-C14:1) | cytosol | - | WP_087461295.1 and WP_087461298.1 | -
Acyl-phosphate:glycerol-3-phosphate acyltransferase (C14:1) | Glycerol 3-phosphate + Tetradecanoyl-phosphate (n-C14:1) -> 1-tetradec-7-enoyl-sn-glycerol 3-phosphate + H+ + Phosphate | cytosol | - | WP_087463364.1 | -
1-tetradec-7-enoyl-sn-glycerol 3-phosphate O-acyltransferase (n-C14:1) | 1-tetradec-7-enoyl-sn-glycerol 3-phosphate + Cis-tetradec-7-enoyl-[acyl-carrier protein] (n-C14:1) -> Acyl carrier protein + 1,2-ditetradec-7-enoyl-sn-glycerol 3-phosphate | cytosol | 2.3.1.51 | WP_087463411.1 | -
CDP-diacylglycerol synthetase (n-C14:1) | CTP + H+ + 1,2-ditetradec-7-enoyl-sn-glycerol 3-phosphate -> CDP-1,2-ditetradec-7-enoylglycerol + Diphosphate | cytosol | 2.7.7.41 | - | -
Phosphatidylglycerol synthase (n-C14:1) | CDP-1,2-ditetradec-7-enoylglycerol + Glycerol 3-phosphate -> CMP + H+ + Phosphatidylglycerophosphate (ditetradec-7-enoyl, n-C14:1) | cytosol | - | WP_087462511.1 | -
Phosphatidylserine syntase (n-C14:1) | CDP-1,2-ditetradec-7-enoylglycerol + L-Serine -> CMP + H+ + Phosphatidylserine (ditetradec-7-enoyl, n-C14:1) | cytosol | - | - | -
Phosphatidylserine decarboxylase (n-C14:1) | H+ + Phosphatidylserine (ditetradec-7-enoyl, n-C14:1) -> CO2 + Phosphatidylethanolamine (ditetradec-7-enoyl, n-C14:1) | cytosol | - | - | -
Acylphosphatase (C14:1) | H2O + Tetradecanoyl-phosphate (n-C14:1) -> 2 H+ + Phosphate + Tetradecenoate (n-C14:1) | cytosol | - | WP_087462056.1 | -
2-acyl-glycerophospho-ethanolamine acyltransferase (n-C14:1) | 2-Acyl-sn-glycero-3-phosphoethanolamine (n-C14:1) + ATP + Tetradecenoate (n-C14:1) -> AMP + Phosphatidylethanolamine (ditetradec-7-enoyl, n-C14:1) + Diphosphate | cytosol | - | WP_087459617.1 | -
2-acyl-glycerophospho-glycerol acyltransferase (n-C14:1) | 2-Acyl-sn-glycero-3-phosphoglycerol (n-C14:1) + ATP + Tetradecenoate (n-C14:1) -> AMP + Phosphatidylglycerol (ditetradec-7-enoyl, n-C14:1) + Diphosphate | cytosol | - | WP_087459617.1 | -
Acyl-(acyl carrier protein):phosphate acyltransferase (C16:0) | H+ + Palmitoyl-ACP (n-C16:0ACP) + Phosphate -> Acyl carrier protein + Hexadecanoyl-phosphate (n-C16:0) | cytosol | - | WP_087461295.1 and WP_087461298.1 | -
Acyl-phosphate:glycerol-3-phosphate acyltransferase (C16:0) | Glycerol 3-phosphate + Hexadecanoyl-phosphate (n-C16:0) -> 1-hexadecanoyl-sn-glycerol 3-phosphate + H+ + Phosphate | cytosol | - | WP_087463364.1 | -
1-hexadecanoyl-sn-glycerol 3-phosphate O-acyltransferase (n-C16:0) | 1-hexadecanoyl-sn-glycerol 3-phosphate + Palmitoyl-ACP (n-C16:0ACP) -> Acyl carrier protein + 1,2-dihexadecanoyl-sn-glycerol 3-phosphate | cytosol | 2.3.1.51 | WP_087459370.1 or WP_087461612.1 or WP_087463411.1 or WP_087464088.1 | -
CDP-diacylglycerol synthetase (n-C16:0) | CTP + H+ + 1,2-dihexadecanoyl-sn-glycerol 3-phosphate -> CDP-1,2-dihexadecanoylglycerol + Diphosphate | cytosol | 2.7.7.41 | WP_087461082.1 | -
Phosphatidylglycerol synthase (n-C16:0) | CDP-1,2-dihexadecanoylglycerol + Glycerol 3-phosphate -> CMP + H+ + Phosphatidylglycerophosphate (dihexadecanoyl, n-C16:0) | cytosol | 2.7.8.5 | WP_087461239.1 or WP_087462511.1 | -
Phosphatidylserine syntase (n-C16:0) | CDP-1,2-dihexadecanoylglycerol + L-Serine -> CMP + H+ + Phosphatidylserine (dihexadecanoyl, n-C16:0) | cytosol | 2.7.8.8 | WP_087464322.1 | -
Phosphatidylserine decarboxylase (n-C16:0) | H+ + Phosphatidylserine (dihexadecanoyl, n-C16:0) -> CO2 + Phosphatidylethanolamine (dihexadecanoyl, n-C16:0) | cytosol | 4.1.1.65 | WP_087460942.1 | -
Acylphosphatase (C16:0) | H2O + Hexadecanoyl-phosphate (n-C16:0) -> 2 H+ + Hexadecanoate (n-C16:0) + Phosphate | cytosol | - | WP_087462056.1 | -
2-acyl-glycerophospho-ethanolamine acyltransferase (n-C16:0) | 2-Acyl-sn-glycero-3-phosphoethanolamine (n-C16:0) + ATP + Hexadecanoate (n-C16:0) -> AMP + Phosphatidylethanolamine (dihexadecanoyl, n-C16:0) + Diphosphate | cytosol | 2.3.1.40 | WP_087459617.1 | -
2-acyl-glycerophospho-glycerol acyltransferase (n-C16:0) | 2-Acyl-sn-glycero-3-phosphoglycerol (n-C16:0) + ATP + Hexadecanoate (n-C16:0) -> AMP + Phosphatidylglycerol (dihexadecanoyl, n-C16:0) + Diphosphate | cytosol | - | WP_087459617.1 | -
Acyl-(acyl carrier protein):phosphate acyltransferase (C16:1) | H+ + Cis-hexadec-9-enoyl-[acyl-carrier protein] (n-C16:1) + Phosphate -> Acyl carrier protein + Hexadecanoyl-phosphate (n-C16:1) | cytosol | - | WP_087461295.1 and WP_087461298.1 | -
Acyl-phosphate:glycerol-3-phosphate acyltransferase (C16:1) | Glycerol 3-phosphate + Hexadecanoyl-phosphate (n-C16:1) -> 1-hexadec-9-enoyl-sn-glycerol 3-phosphate + H+ + Phosphate | cytosol | - | WP_087463364.1 | -
1-hexadec-7-enoyl-sn-glycerol 3-phosphate O-acyltransferase (n-C16:1) | 1-hexadec-9-enoyl-sn-glycerol 3-phosphate + Cis-hexadec-9-enoyl-[acyl-carrier protein] (n-C16:1) -> Acyl carrier protein + 1,2-dihexadec-9-enoyl-sn-glycerol 3-phosphate | cytosol | 2.3.1.51 | WP_087461612.1 or WP_087463411.1 or WP_087464088.1 | -
CDP-diacylglycerol synthetase (n-C16:1) | CTP + H+ + 1,2-dihexadec-9-enoyl-sn-glycerol 3-phosphate -> CDP-1,2-dihexadec-9-enoylglycerol + Diphosphate | cytosol | 2.7.7.41 | WP_087461082.1 | -
Phosphatidylglycerol synthase (n-C16:1) | CDP-1,2-dihexadec-9-enoylglycerol + Glycerol 3-phosphate -> CMP + H+ + Phosphatidylglycerophosphate (dihexadec-9-enoyl, n-C16:1) | cytosol | 2.7.8.5 | WP_087461239.1 or WP_087462511.1 | -
Phosphatidylserine syntase (n-C16:1) | CDP-1,2-dihexadec-9-enoylglycerol + L-Serine -> CMP + H+ + Phosphatidylserine (dihexadec-9-enoyl, n-C16:1) | cytosol | 2.7.8.8 | WP_087464322.1 | -
Phosphatidylserine decarboxylase (n-C16:1) | H+ + Phosphatidylserine (dihexadec-9-enoyl, n-C16:1) -> CO2 + Phosphatidylethanolamine (dihexadec-9enoyl, n-C16:1) | cytosol | 4.1.1.65 | WP_087460942.1 | -
Acylphosphatase (C16:1) | H2O + Hexadecanoyl-phosphate (n-C16:1) -> 2 H+ + Hexadecenoate (n-C16:1) + Phosphate | cytosol | - | WP_087462056.1 | -
2-acyl-glycerophospho-ethanolamine acyltransferase (n-C16:1) | 2-Acyl-sn-glycero-3-phosphoethanolamine (n-C16:1) + ATP + Hexadecenoate (n-C16:1) -> AMP + Phosphatidylethanolamine (dihexadec-9enoyl, n-C16:1) + Diphosphate | cytosol | - | WP_087459617.1 | -
2-acyl-glycerophospho-glycerol acyltransferase (n-C16:1) | 2-Acyl-sn-glycero-3-phosphoglycerol (n-C16:1) + ATP + Hexadecenoate (n-C16:1) -> AMP + Phosphatidylglycerol (dihexadec-9-enoyl, n-C16:1) + Diphosphate | cytosol | - | WP_087459617.1 | -
Acyl-(acyl carrier protein):phosphate acyltransferase (C18:0) | H+ + Octadecanoyl-ACP (n-C18:0ACP) + Phosphate -> Acyl carrier protein + Octadecanoyl-phosphate (n-C18:0) | cytosol | - | WP_087461295.1 and WP_087461298.1 | -
Acyl-phosphate:glycerol-3-phosphate acyltransferase (C18:0) | Glycerol 3-phosphate + Octadecanoyl-phosphate (n-C18:0) -> 1-octadecanoyl-sn-glycerol 3-phosphate + H+ + Phosphate | cytosol | - | WP_087463364.1 | -
1-octadecanoyl-sn-glycerol 3-phosphate O-acyltransferase (n-C18:0) | 1-octadecanoyl-sn-glycerol 3-phosphate + Octadecanoyl-ACP (n-C18:0ACP) -> Acyl carrier protein + 1,2-dioctadecanoyl-sn-glycerol 3-phosphate | cytosol | 2.3.1.51 | WP_087461612.1 or WP_087463411.1 or WP_087464088.1 | -
CDP-diacylglycerol synthetase (n-C18:0) | CTP + H+ + 1,2-dioctadecanoyl-sn-glycerol 3-phosphate -> CDP-1,2-dioctadecanoylglycerol + Diphosphate | cytosol | 2.7.7.41 | WP_087461082.1 | -
Phosphatidylglycerol synthase (n-C18:0) | CDP-1,2-dioctadecanoylglycerol + Glycerol 3-phosphate -> CMP + H+ + Phosphatidylglycerophosphate (dioctadecanoyl, n-C18:0) | cytosol | 2.7.8.5 | WP_087461239.1 or WP_087462511.1 | -
Phosphatidylserine syntase (n-C18:0) | CDP-1,2-dioctadecanoylglycerol + L-Serine -> CMP + H+ + Phosphatidylserine (dioctadecanoyl, n-C18:0) | cytosol | 2.7.8.8 | WP_087464322.1 | -
Phosphatidylserine decarboxylase (n-C18:0) | H+ + Phosphatidylserine (dioctadecanoyl, n-C18:0) -> CO2 + Phosphatidylethanolamine (dioctadecanoyl, n-C18:0) | cytosol | 4.1.1.65 | WP_087460942.1 | -
Acylphosphatase (C18:0) | H2O + Octadecanoyl-phosphate (n-C18:0) -> 2 H+ + Octadecanoate (n-C18:0) + Phosphate | cytosol | - | WP_087462056.1 | -
2-acyl-glycerophospho-ethanolamine acyltransferase (n-C18:0) | 2-Acyl-sn-glycero-3-phosphoethanolamine (n-C18:0) + ATP + Octadecanoate (n-C18:0) -> AMP + Phosphatidylethanolamine (dioctadecanoyl, n-C18:0) + Diphosphate | cytosol | 2.3.1.40 | WP_087459617.1 | -
2-acyl-glycerophospho-glycerol acyltransferase (n-C18:0) | 2-Acyl-sn-glycero-3-phosphoglycerol (n-C18:0) + ATP + Octadecanoate (n-C18:0) -> AMP + Phosphatidylglycerol (dioctadecanoyl, n-C18:0) + Diphosphate | cytosol | - | WP_087459617.1 | -
Acyl-(acyl carrier protein):phosphate acyltransferase (C18:1) | H+ + Cis-octadec-11-enoyl-[acyl-carrier protein] (n-C18:1) + Phosphate -> Acyl carrier protein + Octadecanoyl-phosphate (n-C18:1) | cytosol | - | WP_087461295.1 and WP_087461298.1 | -
Acyl-phosphate:glycerol-3-phosphate acyltransferase (C18:1) | Glycerol 3-phosphate + Octadecanoyl-phosphate (n-C18:1) -> 1-octadec-11-enoyl-sn-glycerol 3-phosphate + H+ + Phosphate | cytosol | - | WP_087463364.1 | -
1-octadec-7-enoyl-sn-glycerol 3-phosphate O-acyltransferase (n-C18:1) | 1-octadec-11-enoyl-sn-glycerol 3-phosphate + Cis-octadec-11-enoyl-[acyl-carrier protein] (n-C18:1) -> Acyl carrier protein + 1,2-dioctadec-11-enoyl-sn-glycerol 3-phosphate | cytosol | 2.3.1.51 | WP_087461612.1 or WP_087463411.1 or WP_087464088.1 | -
CDP-diacylglycerol synthetase (n-C18:1) | CTP + H+ + 1,2-dioctadec-11-enoyl-sn-glycerol 3-phosphate -> CDP-1,2-dioctadec-11-enoylglycerol + Diphosphate | cytosol | 2.7.7.41 | WP_087461082.1 | -
Phosphatidylglycerol synthase (n-C18:1) | CDP-1,2-dioctadec-11-enoylglycerol + Glycerol 3-phosphate -> CMP + H+ + Phosphatidylglycerophosphate (dioctadec-11-enoyl, n-C18:1) | cytosol | 2.7.8.5 | WP_087461239.1 or WP_087462511.1 | -
Phosphatidylserine syntase (n-C18:1) | CDP-1,2-dioctadec-11-enoylglycerol + L-Serine -> CMP + H+ + Phosphatidylserine (dioctadec-11-enoyl, n-C18:1) | cytosol | 2.7.8.8 | WP_087464322.1 | -
Phosphatidylserine decarboxylase (n-C18:1) | H+ + Phosphatidylserine (dioctadec-11-enoyl, n-C18:1) -> CO2 + Phosphatidylethanolamine (dioctadec-11-enoyl, n-C18:1) | cytosol | 4.1.1.65 | WP_087460942.1 | -
Acylphosphatase (C18:1) | H2O + Octadecanoyl-phosphate (n-C18:1) -> 2 H+ + Octadecenoate (n-C18:1) + Phosphate | cytosol | - | WP_087462056.1 | -
2-acyl-glycerophospho-ethanolamine acyltransferase (n-C18:1) | 2-Acyl-sn-glycero-3-phosphoethanolamine (n-C18:1) + ATP + Octadecenoate (n-C18:1) -> AMP + Phosphatidylethanolamine (dioctadec-11-enoyl, n-C18:1) + Diphosphate | cytosol | - | WP_087459617.1 | -
2-acyl-glycerophospho-glycerol acyltransferase (n-C18:1) | 2-Acyl-sn-glycero-3-phosphoglycerol (n-C18:1) + ATP + Octadecenoate (n-C18:1) -> AMP + Phosphatidylglycerol (dioctadec-11-enoyl, n-C18:1) + Diphosphate | cytosol | - | WP_087459617.1 | -
Glycerophosphodiester phosphodiesterase (Glycerophosphoglycerol) | Glycerophosphoglycerol + H2O -> Glycerol + Glycerol 3-phosphate + H+ | cytosol | 3.1.4.46 | WP_087461630.1 | -
Glycerol-3-phosphate acyltransferase (C12:0) | Dodecanoyl-ACP (n-C12:0ACP) + Glycerol 3-phosphate -> 1-dodecanoyl-sn-glycerol 3-phosphate + Acyl carrier protein | cytosol | 2.3.1.15 | WP_087463194.1 | -
Glycerol-3-phosphate acyltransferase (C16:0) | Glycerol 3-phosphate + Palmitoyl-ACP (n-C16:0ACP) -> 1-hexadecanoyl-sn-glycerol 3-phosphate + Acyl carrier protein | cytosol | 2.3.1.15 | WP_087462768.1 or WP_087463194.1 | -
Glycerol-3-phosphate acyltransferase (C16:1) | Glycerol 3-phosphate + Cis-hexadec-9-enoyl-[acyl-carrier protein] (n-C16:1) -> 1-hexadec-9-enoyl-sn-glycerol 3-phosphate + Acyl carrier protein | cytosol | 2.3.1.15 | WP_087462768.1 or WP_087463194.1 | -
Glycerol-3-phosphate acyltransferase (C18:0) | Glycerol 3-phosphate + Octadecanoyl-ACP (n-C18:0ACP) -> 1-octadecanoyl-sn-glycerol 3-phosphate + Acyl carrier protein | cytosol | 2.3.1.15 | WP_087462768.1 or WP_087463194.1 | -
Glycerol-3-phosphate acyltransferase (C18:1) | Glycerol 3-phosphate + Cis-octadec-11-enoyl-[acyl-carrier protein] (n-C18:1) -> 1-octadec-11-enoyl-sn-glycerol 3-phosphate + Acyl carrier protein | cytosol | 2.3.1.15 | WP_087462768.1 or WP_087463194.1 | -
Glycerol-3-phosphate dehydrogenase (NAD) | Glycerol 3-phosphate + NAD+ <-> Dihydroxyacetone phosphate + H+ + NADH | cytosol | 1.1.1.94 | WP_087460967.1 or WP_087462619.1 | -
Glycerol 3 phosphate dehydrogenase  menaquinone 7 | Glycerol 3-phosphate + Menaquinone 7 -> Dihydroxyacetone phosphate + Menaquinol 7 | cytosol | - | WP_087462619.1 | -
Lysophospholipase L2 (2-acylglycerophosphoethanolamine, n-C16:0) | 2-Acyl-sn-glycero-3-phosphoethanolamine (n-C16:0) + H2O -> Sn-Glycero-3-phosphoethanolamine + H+ + Hexadecanoate (n-C16:0) | cytosol | 3.1.1.5 | WP_087463871.1 | -
Glycerophosphodiester phosphodiesterase (Glycerophosphoethanolamine) | Sn-Glycero-3-phosphoethanolamine + H2O -> Ethanolamine + Glycerol 3-phosphate + H+ | cytosol | 3.1.4.46 | WP_087461630.1 or WP_087462339.1 or WP_087463838.1 | -
Lysophospholipase L2 (2-acylglycerophosphoethanolamine, n-C18:0) | 2-Acyl-sn-glycero-3-phosphoethanolamine (n-C18:0) + H2O -> Sn-Glycero-3-phosphoethanolamine + H+ + Octadecanoate (n-C18:0) | cytosol | 3.1.1.5 | WP_087463871.1 | -
Phosphatidylglycerol phosphate phosphatase (periplasm, n-C14:0) | H2O + Phosphatidylglycerophosphate (didodecanoyl, n-C12:0) -> Phosphatidylglycerol (didodecanoyl, n-C12:0) + Phosphate | periplasm | 3.1.3.27 | - | -
Cardiolipin synthase (periplasmic, n-C12:0) | 2 Phosphatidylglycerol (didodecanoyl, n-C12:0) <-> Cardiolipin (tetradodecanoyl, n-C12:0) + Glycerol | periplasm | - | WP_087460099.1 | -
Cardiolipin hydrolase (periplasm, n-C12:0) | Cardiolipin (tetradodecanoyl, n-C12:0) + H2O -> H+ + 1,2-didodecanoyl-sn-glycerol 3-phosphate + Phosphatidylglycerol (didodecanoyl, n-C12:0) | periplasm | - | - | -
Phospholipase A2 (phosphatidate, n-C12:0) (periplasm) | H2O + 1,2-didodecanoyl-sn-glycerol 3-phosphate -> 1-dodecanoyl-sn-glycerol 3-phosphate + Dodecanoate (n-C12:0) + H+ | periplasm | 3.1.1.4 | WP_087462684.1 | -
Lysophospholipase L1 (2-acylglycerophosphotidate, n-C12:0) (periplasm) | 1-dodecanoyl-sn-glycerol 3-phosphate + H2O -> Dodecanoate (n-C12:0) + Glycerol 3-phosphate + H+ | periplasm | 3.1.1.5 | WP_087464529.1 | -
Phospholipase A1 (phosphatidylglycerol, n-C12:0) (periplasm) | H2O + Phosphatidylglycerol (didodecanoyl, n-C12:0) -> 2-Acyl-sn-glycero-3-phosphoglycerol (n-C12:0) + Dodecanoate (n-C12:0) + H+ | periplasm | - | WP_087462684.1 | -
Phospholipase A2 (phosphatidylglycerol, n-C12:0) (periplasm) | H2O + Phosphatidylglycerol (didodecanoyl, n-C12:0) -> 1-Acyl-sn-glycero-3-phosphoglycerol (n-C12:0) + Dodecanoate (n-C12:0) + H+ | periplasm | - | WP_087462684.1 | -
Lysophospholipase L1 (2-acylglycerophosphoglycerol, n-C12:0) (periplasm) | 1-Acyl-sn-glycero-3-phosphoglycerol (n-C12:0) + H2O -> Dodecanoate (n-C12:0) + Glycerophosphoglycerol + H+ | periplasm | - | WP_087464529.1 | -
Cardiolipin synthase (periplasmic, n-C16:0) | 2 Phosphatidylglycerol (dihexadecanoyl, n-C16:0) <-> Cardiolipin (tetrahexadecanoyl, n-C16:0) + Glycerol | periplasm | - | WP_087460099.1 | -
Cardiolipin hydrolase (periplasm, n-C16:0) | Cardiolipin (tetrahexadecanoyl, n-C16:0) + H2O -> H+ + 1,2-dihexadecanoyl-sn-glycerol 3-phosphate + Phosphatidylglycerol (dihexadecanoyl, n-C16:0) | periplasm | - | - | -
Phospholipase A2 (phosphatidate, n-C16:0) (periplasm) | H2O + 1,2-dihexadecanoyl-sn-glycerol 3-phosphate -> 1-hexadecanoyl-sn-glycerol 3-phosphate + H+ + Hexadecanoate (n-C16:0) | periplasm | 3.1.1.4 | WP_087462684.1 | -
Lysophospholipase L1 (2-acylglycerophosphotidate, n-C16:0) (periplasm) | 1-hexadecanoyl-sn-glycerol 3-phosphate + H2O -> Glycerol 3-phosphate + H+ + Hexadecanoate (n-C16:0) | periplasm | 3.1.1.5 | WP_087464529.1 | -
Phospholipase A1 (phosphatidylglycerol, n-C16:0) (periplasm) | H2O + Phosphatidylglycerol (dihexadecanoyl, n-C16:0) -> 2-Acyl-sn-glycero-3-phosphoglycerol (n-C16:0) + H+ + Hexadecanoate (n-C16:0) | periplasm | - | WP_087462684.1 | -
Phospholipase A2 (phosphatidylglycerol, n-C16:0) (periplasm) | H2O + Phosphatidylglycerol (dihexadecanoyl, n-C16:0) -> 1-Acyl-sn-glycero-3-phosphoglycerol (n-C16:0) + H+ + Hexadecanoate (n-C16:0) | periplasm | - | WP_087462684.1 | -
Lysophospholipase L1 (2-acylglycerophosphoglycerol, n-C16:0) (periplasm) | 1-Acyl-sn-glycero-3-phosphoglycerol (n-C16:0) + H2O -> Glycerophosphoglycerol + H+ + Hexadecanoate (n-C16:0) | periplasm | - | WP_087464529.1 | -
Cardiolipin synthase (periplasmic, n-C16:1) | 2 Phosphatidylglycerol (dihexadec-9-enoyl, n-C16:1) <-> Cardiolipin (tetrahexadec-9-enoyl, n-C16:1) + Glycerol | periplasm | - | WP_087460099.1 | -
Cardiolipin hydrolase (periplasm, n-C16:1) | Cardiolipin (tetrahexadec-9-enoyl, n-C16:1) + H2O -> H+ + 1,2-dihexadec-9-enoyl-sn-glycerol 3-phosphate + Phosphatidylglycerol (dihexadec-9-enoyl, n-C16:1) | periplasm | - | - | -
Phospholipase A2 (phosphatidate, n-C16:1) (periplasm) | H2O + 1,2-dihexadec-9-enoyl-sn-glycerol 3-phosphate -> 1-hexadec-9-enoyl-sn-glycerol 3-phosphate + H+ + Hexadecenoate (n-C16:1) | periplasm | - | WP_087462684.1 | -
Lysophospholipase L1 (2-acylglycerophosphotidate, n-C16:1) (periplasm) | 1-hexadec-9-enoyl-sn-glycerol 3-phosphate + H2O -> Glycerol 3-phosphate + H+ + Hexadecenoate (n-C16:1) | periplasm | - | WP_087464529.1 | -
Phospholipase A1 (phosphatidylglycerol, n-C16:1) (periplasm) | H2O + Phosphatidylglycerol (dihexadec-9-enoyl, n-C16:1) -> 2-Acyl-sn-glycero-3-phosphoglycerol (n-C16:1) + H+ + Hexadecenoate (n-C16:1) | periplasm | - | WP_087462684.1 | -
Phospholipase A2 (phosphatidylglycerol, n-C16:1) (periplasm) | H2O + Phosphatidylglycerol (dihexadec-9-enoyl, n-C16:1) -> 1-Acyl-sn-glycero-3-phosphoglycerol (n-C16:1) + H+ + Hexadecenoate (n-C16:1) | periplasm | - | WP_087462684.1 | -
Lysophospholipase L1 (2-acylglycerophosphoglycerol, n-C16:1) (periplasm) | 1-Acyl-sn-glycero-3-phosphoglycerol (n-C16:1) + H2O -> Glycerophosphoglycerol + H+ + Hexadecenoate (n-C16:1) | periplasm | - | WP_087464529.1 | -
Cardiolipin synthase (periplasmic, n-C18:0) | 2 Phosphatidylglycerol (dioctadecanoyl, n-C18:0) <-> Cardiolipin (tetraoctadecanoyl, n-C18:0) + Glycerol | periplasm | - | WP_087460099.1 | -
Cardiolipin hydrolase (periplasm, n-C18:0) | Cardiolipin (tetraoctadecanoyl, n-C18:0) + H2O -> H+ + 1,2-dioctadecanoyl-sn-glycerol 3-phosphate + Phosphatidylglycerol (dioctadecanoyl, n-C18:0) | periplasm | - | - | -
Phospholipase A2 (phosphatidate, n-C18:0) (periplasm) | H2O + 1,2-dioctadecanoyl-sn-glycerol 3-phosphate -> 1-octadecanoyl-sn-glycerol 3-phosphate + H+ + Octadecanoate (n-C18:0) | periplasm | 3.1.1.4 | WP_087462684.1 | -
Lysophospholipase L1 (2-acylglycerophosphotidate, n-C18:0) (periplasm) | 1-octadecanoyl-sn-glycerol 3-phosphate + H2O -> Glycerol 3-phosphate + H+ + Octadecanoate (n-C18:0) | periplasm | 3.1.1.5 | WP_087464529.1 | -
Phospholipase A1 (phosphatidylglycerol, n-C18:0) (periplasm) | H2O + Phosphatidylglycerol (dioctadecanoyl, n-C18:0) -> 2-Acyl-sn-glycero-3-phosphoglycerol (n-C18:0) + H+ + Octadecanoate (n-C18:0) | periplasm | - | WP_087462684.1 | -
Phospholipase A2 (phosphatidylglycerol, n-C18:0) (periplasm) | H2O + Phosphatidylglycerol (dioctadecanoyl, n-C18:0) -> 1-Acyl-sn-glycero-3-phosphoglycerol (n-C18:0) + H+ + Octadecanoate (n-C18:0) | periplasm | - | WP_087462684.1 | -
Lysophospholipase L1 (2-acylglycerophosphoglycerol, n-C18:0) (periplasm) | 1-Acyl-sn-glycero-3-phosphoglycerol (n-C18:0) + H2O -> Glycerophosphoglycerol + H+ + Octadecanoate (n-C18:0) | periplasm | - | WP_087464529.1 | -
Cardiolipin synthase (periplasmic, n-C18:1) | 2 Phosphatidylglycerol (dioctadec-11-enoyl, n-C18:1) <-> Cardiolipin (tetraoctadec-11-enoyl, n-C18:1) + Glycerol | periplasm | - | WP_087460099.1 | -
Cardiolipin hydrolase (periplasm, n-C18:1) | Cardiolipin (tetraoctadec-11-enoyl, n-C18:1) + H2O -> H+ + 1,2-dioctadec-11-enoyl-sn-glycerol 3-phosphate + Phosphatidylglycerol (dioctadec-11-enoyl, n-C18:1) | periplasm | - | - | -
Phospholipase A2 (phosphatidate, n-C18:1) (periplasm) | H2O + 1,2-dioctadec-11-enoyl-sn-glycerol 3-phosphate -> 1-octadec-11-enoyl-sn-glycerol 3-phosphate + H+ + Octadecenoate (n-C18:1) | periplasm | - | WP_087462684.1 | -
Lysophospholipase L1 (2-acylglycerophosphotidate, n-C18:1) (periplasm) | 1-octadec-11-enoyl-sn-glycerol 3-phosphate + H2O -> Glycerol 3-phosphate + H+ + Octadecenoate (n-C18:1) | periplasm | - | WP_087464529.1 | -
Phospholipase A1 (phosphatidylglycerol, n-C18:1) (periplasm) | H2O + Phosphatidylglycerol (dioctadec-11-enoyl, n-C18:1) -> 2-Acyl-sn-glycero-3-phosphoglycerol (n-C18:1) + H+ + Octadecenoate (n-C18:1) | periplasm | - | WP_087462684.1 | -
Phospholipase A2 (phosphatidylglycerol, n-C18:1) (periplasm) | H2O + Phosphatidylglycerol (dioctadec-11-enoyl, n-C18:1) -> 1-Acyl-sn-glycero-3-phosphoglycerol (n-C18:1) + H+ + Octadecenoate (n-C18:1) | periplasm | - | WP_087462684.1 | -
Lysophospholipase L1 (2-acylglycerophosphoglycerol, n-C18:1) (periplasm) | 1-Acyl-sn-glycero-3-phosphoglycerol (n-C18:1) + H2O -> Glycerophosphoglycerol + H+ + Octadecenoate (n-C18:1) | periplasm | - | WP_087464529.1 | -
Phosphatidylglycerol phosphate phosphatase (periplasm, n-C14:0) | H2O + Phosphatidylglycerophosphate (ditetradecanoyl, n-C14:0) -> Phosphatidylglycerol (ditetradecanoyl, n-C14:0) + Phosphate | periplasm | - | - | -
Phospholipase A1 (phosphatidylglycerol, n-C14:0) (periplasm) | H2O + Phosphatidylglycerol (ditetradecanoyl, n-C14:0) -> 2-Acyl-sn-glycero-3-phosphoglycerol (n-C14:0) + H+ + Tetradecanoate (n-C14:0) | periplasm | - | WP_087462684.1 | -
Phospholipase A2 (phosphatidylglycerol, n-C14:0) (periplasm) | H2O + Phosphatidylglycerol (ditetradecanoyl, n-C14:0) -> 1-Acyl-sn-glycero-3-phosphoglycerol (n-C14:0) + H+ + Tetradecanoate (n-C14:0) | periplasm | - | WP_087462684.1 | -
Lysophospholipase L1 (2-acylglycerophosphoglycerol, n-C14:0) (periplasm) | 1-Acyl-sn-glycero-3-phosphoglycerol (n-C14:0) + H2O -> Glycerophosphoglycerol + H+ + Tetradecanoate (n-C14:0) | periplasm | - | WP_087464529.1 | -
Phosphatidylglycerol phosphate phosphatase (periplasm, n-C14:1) | H2O + Phosphatidylglycerophosphate (ditetradec-7-enoyl, n-C14:1) -> Phosphatidylglycerol (ditetradec-7-enoyl, n-C14:1) + Phosphate | periplasm | - | - | -
Phospholipase A1 (phosphatidylglycerol, n-C14:1) (periplasm) | H2O + Phosphatidylglycerol (ditetradec-7-enoyl, n-C14:1) -> 2-Acyl-sn-glycero-3-phosphoglycerol (n-C14:1) + H+ + Tetradecenoate (n-C14:1) | periplasm | - | WP_087462684.1 | -
Phospholipase A2 (phosphatidylglycerol, n-C14:1) (periplasm) | H2O + Phosphatidylglycerol (ditetradec-7-enoyl, n-C14:1) -> 1-Acyl-sn-glycero-3-phosphoglycerol (n-C14:1) + H+ + Tetradecenoate (n-C14:1) | periplasm | - | WP_087462684.1 | -
Lysophospholipase L1 (2-acylglycerophosphoglycerol, n-C14:1) (periplasm) | 1-Acyl-sn-glycero-3-phosphoglycerol (n-C14:1) + H2O -> Glycerophosphoglycerol + H+ + Tetradecenoate (n-C14:1) | periplasm | - | WP_087464529.1 | -
Phosphatidylglycerol phosphate phosphatase (periplasm, n-C16:0) | H2O + Phosphatidylglycerophosphate (dihexadecanoyl, n-C16:0) -> Phosphatidylglycerol (dihexadecanoyl, n-C16:0) + Phosphate | periplasm | 3.1.3.27 | - | -
Phosphatidylglycerol phosphate phosphatase (periplasm, n-C16:1) | H2O + Phosphatidylglycerophosphate (dihexadec-9-enoyl, n-C16:1) -> Phosphatidylglycerol (dihexadec-9-enoyl, n-C16:1) + Phosphate | periplasm | 3.1.3.27 | - | -
Phosphatidylglycerol phosphate phosphatase (periplasm, n-C18:0) | H2O + Phosphatidylglycerophosphate (dioctadecanoyl, n-C18:0) -> Phosphatidylglycerol (dioctadecanoyl, n-C18:0) + Phosphate | periplasm | 3.1.3.27 | - | -
Phosphatidylglycerol phosphate phosphatase (periplasm, n-C18:1) | H2O + Phosphatidylglycerophosphate (dioctadec-11-enoyl, n-C18:1) -> Phosphatidylglycerol (dioctadec-11-enoyl, n-C18:1) + Phosphate | periplasm | 3.1.3.27 | - | -
Phospholipase A1 (phosphatidylethanolamine, n-C12:0) (periplasm) | H2O + Phosphatidylethanolamine (didodecanoyl, n-C12:0) -> 2-Acyl-sn-glycero-3-phosphoethanolamine (n-C12:0) + Dodecanoate (n-C12:0) + H+ | periplasm | - | WP_087462684.1 | -
Phospholipase A1 (phosphatidylethanolamine, n-C14:0) (periplasm) | H2O + Phosphatidylethanolamine (ditetradecanoyl, n-C14:0) -> 2-Acyl-sn-glycero-3-phosphoethanolamine (n-C14:0) + H+ + Tetradecanoate (n-C14:0) | periplasm | - | WP_087462684.1 | -
Phospholipase A1 (phosphatidylethanolamine, n-C14:1) (periplasm) | H2O + Phosphatidylethanolamine (ditetradec-7-enoyl, n-C14:1) -> 2-Acyl-sn-glycero-3-phosphoethanolamine (n-C14:1) + H+ + Tetradecenoate (n-C14:1) | periplasm | - | WP_087462684.1 | -
Phospholipase A1 (phosphatidylethanolamine, n-C16:0) (periplasm) | H2O + Phosphatidylethanolamine (dihexadecanoyl, n-C16:0) -> 2-Acyl-sn-glycero-3-phosphoethanolamine (n-C16:0) + H+ + Hexadecanoate (n-C16:0) | periplasm | 3.1.1.32 | WP_087462684.1 | -
Phospholipase A1 (phosphatidylethanolamine, n-C16:1) (periplasm) | H2O + Phosphatidylethanolamine (dihexadec-9enoyl, n-C16:1) -> 2-Acyl-sn-glycero-3-phosphoethanolamine (n-C16:1) + H+ + Hexadecenoate (n-C16:1) | periplasm | - | WP_087462684.1 | -
Phospholipase A1 (phosphatidylethanolamine, n-C18:0) (periplasm) | H2O + Phosphatidylethanolamine (dioctadecanoyl, n-C18:0) -> 2-Acyl-sn-glycero-3-phosphoethanolamine (n-C18:0) + H+ + Octadecanoate (n-C18:0) | periplasm | 3.1.1.32 | WP_087462684.1 | -
Phospholipase A1 (phosphatidylethanolamine, n-C18:1) (periplasm) | H2O + Phosphatidylethanolamine (dioctadec-11-enoyl, n-C18:1) -> 2-Acyl-sn-glycero-3-phosphoethanolamine (n-C18:1) + H+ + Octadecenoate (n-C18:1) | periplasm | - | WP_087462684.1 | -
Phospholipase A2 (phosphatidate, n-C14:0) (periplasm) | H2O + 1,2-ditetradecanoyl-sn-glycerol 3-phosphate -> 1-tetradecanoyl-sn-glycerol 3-phosphate + H+ + Tetradecanoate (n-C14:0) | periplasm | 3.1.1.4 | WP_087462684.1 | -
Lysophospholipase L1 (2-acylglycerophosphotidate, n-C14:0) (periplasm) | 1-tetradecanoyl-sn-glycerol 3-phosphate + H2O -> Glycerol 3-phosphate + H+ + Tetradecanoate (n-C14:0) | periplasm | 3.1.1.5 | WP_087464529.1 | -
Phospholipase A2 (phosphatidate, n-C14:1) (periplasm) | H2O + 1,2-ditetradec-7-enoyl-sn-glycerol 3-phosphate -> 1-tetradec-7-enoyl-sn-glycerol 3-phosphate + H+ + Tetradecenoate (n-C14:1) | periplasm | 3.1.1.4 | WP_087462684.1 | -
Lysophospholipase L1 (2-acylglycerophosphotidate, n-C14:1) (periplasm) | 1-tetradec-7-enoyl-sn-glycerol 3-phosphate + H2O -> Glycerol 3-phosphate + H+ + Tetradecenoate (n-C14:1) | periplasm | 3.1.1.5 | WP_087464529.1 | -
Phospholipase A2 (phosphatidylethanolamine, n-C12:0) (periplasm) | H2O + Phosphatidylethanolamine (didodecanoyl, n-C12:0) -> 1-Acyl-sn-glycero-3-phosphoethanolamine (n-C12:0) + Dodecanoate (n-C12:0) + H+ | periplasm | - | WP_087462684.1 | -
Lysophospholipase L1 (2-acylglycerophosphoethanolamine, n-C12:0) (periplasm) | 1-Acyl-sn-glycero-3-phosphoethanolamine (n-C12:0) + H2O -> Dodecanoate (n-C12:0) + Sn-Glycero-3-phosphoethanolamine + H+ | periplasm | - | WP_087464529.1 | -
Phospholipase A2 (phosphatidylethanolamine, n-C14:0) (periplasm) | H2O + Phosphatidylethanolamine (ditetradecanoyl, n-C14:0) -> 1-Acyl-sn-glycero-3-phosphoethanolamine (n-C14:0) + H+ + Tetradecanoate (n-C14:0) | periplasm | - | WP_087462684.1 | -
Lysophospholipase L1 (2-acylglycerophosphoethanolamine, n-C14:0) (periplasm) | 1-Acyl-sn-glycero-3-phosphoethanolamine (n-C14:0) + H2O -> Sn-Glycero-3-phosphoethanolamine + H+ + Tetradecanoate (n-C14:0) | periplasm | - | WP_087464529.1 | -
Phospholipase A2 (phosphatidylethanolamine, n-C14:1) (periplasm) | H2O + Phosphatidylethanolamine (ditetradec-7-enoyl, n-C14:1) -> 1-Acyl-sn-glycero-3-phosphoethanolamine (n-C14:1) + H+ + Tetradecenoate (n-C14:1) | periplasm | - | WP_087462684.1 | -
Lysophospholipase L1 (2-acylglycerophosphoethanolamine, n-C14:1) (periplasm) | 1-Acyl-sn-glycero-3-phosphoethanolamine (n-C14:1) + H2O -> Sn-Glycero-3-phosphoethanolamine + H+ + Tetradecenoate (n-C14:1) | periplasm | - | WP_087464529.1 | -
Phospholipase A2 (phosphatidylethanolamine, n-C16:0) (periplasm) | H2O + Phosphatidylethanolamine (dihexadecanoyl, n-C16:0) -> 1-Acyl-sn-glycero-3-phosphoethanolamine (n-C16:0) + H+ + Hexadecanoate (n-C16:0) | periplasm | - | WP_087462684.1 | -
Lysophospholipase L1 (2-acylglycerophosphoethanolamine, n-C16:0) (periplasm) | 1-Acyl-sn-glycero-3-phosphoethanolamine (n-C16:0) + H2O -> Sn-Glycero-3-phosphoethanolamine + H+ + Hexadecanoate (n-C16:0) | periplasm | - | WP_087464529.1 | -
Phospholipase A2 (phosphatidylethanolamine, n-C16:1) (periplasm) | H2O + Phosphatidylethanolamine (dihexadec-9enoyl, n-C16:1) -> 1-Acyl-sn-glycero-3-phosphoethanolamine (n-C16:1) + H+ + Hexadecenoate (n-C16:1) | periplasm | - | WP_087462684.1 | -
Lysophospholipase L1 (2-acylglycerophosphoethanolamine, n-C16:1) (periplasm) | 1-Acyl-sn-glycero-3-phosphoethanolamine (n-C16:1) + H2O -> Sn-Glycero-3-phosphoethanolamine + H+ + Hexadecenoate (n-C16:1) | periplasm | - | WP_087464529.1 | -
Phospholipase A2 (phosphatidylethanolamine, n-C18:0) (periplasm) | H2O + Phosphatidylethanolamine (dioctadecanoyl, n-C18:0) -> 1-Acyl-sn-glycero-3-phosphoethanolamine (n-C18:0) + H+ + Octadecanoate (n-C18:0) | periplasm | - | WP_087462684.1 | -
Lysophospholipase L1 (2-acylglycerophosphoethanolamine, n-C18:0) (periplasm) | 1-Acyl-sn-glycero-3-phosphoethanolamine (n-C18:0) + H2O -> Sn-Glycero-3-phosphoethanolamine + H+ + Octadecanoate (n-C18:0) | periplasm | - | WP_087464529.1 | -
Phospholipase A2 (phosphatidylethanolamine, n-C18:1) (periplasm) | H2O + Phosphatidylethanolamine (dioctadec-11-enoyl, n-C18:1) -> 1-Acyl-sn-glycero-3-phosphoethanolamine (n-C18:1) + H+ + Octadecenoate (n-C18:1) | periplasm | - | WP_087462684.1 | -
Lysophospholipase L1 (2-acylglycerophosphoethanolamine, n-C18:1) (periplasm) | 1-Acyl-sn-glycero-3-phosphoethanolamine (n-C18:1) + H2O -> Sn-Glycero-3-phosphoethanolamine + H+ + Octadecenoate (n-C18:1) | periplasm | - | WP_087464529.1 | -

Subsystem: Glycerophospholipid metabolism